Vancomycin resistance - Roseburia rectibacter
KEGG pathway rrk01502
Organism: Roseburia rectibacter (Prokaryotes > Bacteria > Clostridia > Roseburia)
Derived from the reference map by orthology, which does not show that the pathway is active here.
Class: Human Diseases > Drug resistance: antimicrobial

Genes
  H8S51_003925: D-alanine--D-alanine ligase [K01921; EC 6.3.2.4]
  H8S51_014245: hypothetical protein [K01921; EC 6.3.2.4]
  alr (H8S51_009885): alanine racemase [K01775; EC 5.1.1.1]
  H8S51_003930: UDP-N-acetylmuramoyl-tripeptide--D-alanyl-D-alanine ligase [K01929; EC 6.3.2.10]
  mraY (H8S51_008395): phospho-N-acetylmuramoyl-pentapeptide-transferase [K01000; EC 2.7.8.13]
  H8S51_001555: undecaprenyldiphospho-muramoylpentapeptide beta-N-acetylglucosaminyltransferase [K02563; EC 2.4.1.227]
